Nucleotides and nucleic acids in Pseudoruegeria lutimaris DSM 25294
Subsystem of EMBL GEMs Pseudoruegeria lutimaris DSM 25294, a genome-scale metabolic model of Pseudoruegeria lutimaris DSM 25294. It holds 7 reactions and 6 genes.
The model file names no subsystems; reactions are grouped by the subsystem or pathway that their identifiers have in BiGG, VMH, KEGG or MetaCyc, so a group may be only a fragment of its pathway.

1. 3  nucleotidase  3  AMP (3NUCLE1), EC 3.1.3.6
   H2O + 3'-AMP → Adenosine + Phosphate  (cytosol)
   Genes: WP_093163174.1

2. 3  nucleotidase  3  UMP (3NUCLE2), EC 3.1.3.6
   H2O + 3'-UMP → Phosphate + Uridine  (cytosol)
   Genes: WP_093163174.1

3. 3  nucleotidase  3  cMP (3NUCLE3), EC 3.1.3.6
   H2O + 3'-cmp → Cytidine + Phosphate  (cytosol)
   Genes: WP_093163174.1

4. 3  nucleotidase  guanosine 3  phosphate (3NUCLE4), EC 3.1.3.6
   H2O + 3'-GMP → Guanosine + Phosphate  (cytosol)
   Genes: WP_093163174.1

5. Phosphoribosylformylglycinamidine synthase (PRFGS_1), EC 6.3.5.3
   ATP + N2-Formyl-N1-(5-phospho-D-ribosyl)glycinamide + L-Glutamine + H2O → ADP + 2-(Formamido)-N1-(5-phospho-D-ribosyl)acetamidine + L-Glutamate + 2 H+ + Phosphate  (cytosol)
   Genes: WP_093154725.1 and WP_093154731.1 and WP_093157915.1

6. Phosphoribosylaminoimidazole synthetase (PRAIS_1), EC 6.3.3.1
   ATP + 2-(Formamido)-N1-(5-phospho-D-ribosyl)acetamidine → ADP + 5-amino-1-(5-phospho-D-ribosyl)imidazole + H+ + Phosphate  (cytosol)
   Genes: WP_093154792.1

7. Uricase (URIC), EC 1.7.3.3
   2 H2O + O2 + Urate → Allantoin + CO2 + Hydrogen peroxide  (cytosol)
   Genes: WP_093151670.1

Genes: WP_093163174.1, WP_093154792.1, WP_093154725.1, WP_093154731.1, WP_093157915.1, WP_093151670.1